Organism: Pontixanthobacter aestiaquae. Proteins placed by automatic annotation (unreviewed entries).

Sub-pathway: L-leucine from 3-methyl-2-oxobutanoate
Step 1 of 4: 2-isopropylmalate synthase (EC 2.3.3.13). Genes: leuA (GRI35_08835, A0A844Z7H3)
  3-methyl-2-oxobutanoate + acetyl-CoA + H2O = (2S)-2-isopropylmalate + CoA + H(+) [RHEA:21524]
Step 2 of 4: 3-isopropylmalate dehydratase (EC 4.2.1.33). Genes: leuD (GRI35_13065, A0A844Z6N3), leuC (GRI35_13055, A0A844ZEW6)
  (2R,3S)-3-isopropylmalate = (2S)-2-isopropylmalate [RHEA:32287]
Step 3 of 4: 3-isopropylmalate dehydrogenase (EC 1.1.1.85). Genes: leuB (GRI35_11575, A0A844Z9X8)
  (2R,3S)-3-isopropylmalate + NAD(+) = 4-methyl-2-oxopentanoate + CO2 + NADH [RHEA:32271]
Step 4 of 4: branched-chain-amino-acid transaminase (EC 2.6.1.42). Genes: GRI35_11605 (A0A844Z9L6)
  L-valine + 2-oxoglutarate = 3-methyl-2-oxobutanoate + L-glutamate [RHEA:24813]
  L-leucine + 2-oxoglutarate = 4-methyl-2-oxopentanoate + L-glutamate [RHEA:18321]
  L-isoleucine + 2-oxoglutarate = (S)-3-methyl-2-oxopentanoate + L-glutamate [RHEA:24801]

Pathway: L-leucine biosynthesis (amino-acid biosynthesis) in Pontixanthobacter aestiaquae.
